Organism: Carpinus fangiana
Source: MapMan bin assignment (PLAZA 5.0)

Genes assigned to this bin (2):
- Cfa000921
- Cfa007957

MapMan bin: Protein biosynthesis > organelle machinery > mitochondrial ribosome > large ribosomal subunit proteome > component mtRPL14
Identifier: 17.7.1.1.13
Parent bin: Protein biosynthesis > organelle machinery > mitochondrial ribosome > large ribosomal subunit proteome
